A KEGG organism pathway
Organism: Bacillus velezensis YAU B9601-Y2 (Prokaryotes > Bacteria > Bacilli > Bacillus)
Projected from a reference pathway through KEGG orthologs, so not all of it need apply to this organism.

## Reactions
- L-Glutamate => L-Glutamyl 5-phosphate. ATP + L-Glutamate <=> ADP + L-Glutamyl 5-phosphate (R00239, EC 2.7.2.11). Catalysed by glutamate 5-kinase: proB (MUS_1385), proJ (MUS_2228).
- L-Glutamyl 5-phosphate => L-Glutamate 5-semialdehyde. L-Glutamate 5-semialdehyde + Orthophosphate + NADP+ <=> L-Glutamyl 5-phosphate + NADPH + H+ (R03313, EC 1.2.1.41). Catalysed by glutamate-5-semialdehyde dehydrogenase: proA (MUS_1386).

## Compounds on the reference map, across all species
CoA; L-Glutamate; Malonyl-CoA; L-Cysteine; L-Proline; Pantetheine; Pantetheine 4'-phosphate; L-Glutamate 5-semialdehyde; L-Glutamyl 5-phosphate; (S)-1-Pyrroline-5-carboxylate; Thienamycin; (5R)-Carbapen-2-em-3-carboxylate; Epithienamycin E; (2S,5S)-trans-Carboxymethylproline; (3S,5S)-Carbapenam-3-carboxylic acid; 8-Dehydroxythienamycin; Northienamycin; OA-6129 B1; OA-6129 B2; N-Acetylthienamycin; Epithienamycin F; OA-6129 A; OA-6129 C; MM 4550; Deacetylepithienamycin F; C20817; C20818; C20819; 2,3-Dihydrothienamycin; C20821; C20822; C20823

The pathway described above: Carbapenem biosynthesis - Bacillus velezensis YAU B9601-Y2
KEGG pathway bqy00332
Class: Metabolism > Biosynthesis of other secondary metabolites

Carbapenems are broad-spectrum beta-lactam antibiotics, which are often considered as the antibiotics of last resort. A naturally occurring carbapenem, thienamycin, was first discovered in Streptomyces cattleya. This diagram shows how a simple carbapenem, carbapenem-3-carboxylate, is synthesized from malonyl-CoA and pyrroline-5-carboxylate. For structurally complex carbapenems, such as thienamycin, olivanic acid, epi-thienamycin and carbapenems of the OA-6129 group, uncertainty remains about the mechanism and timing for the inversion of the C-5 carbapenam bridgehead, the desaturation of the C-2/C-3 bond and the attachment of the C-2 and C-6 side chains.

## Related pathways
- Arginine and proline metabolism
